# Amino sugar and nucleotide sugar metabolism - Phasianus colchicus (Ring-necked pheasant)
KEGG pathway pcoc00520
Organism: Phasianus colchicus (Ring-necked pheasant) (Eukaryotes > Animals > Birds > Galliformes)
Derived from the reference map by orthology, which does not show that the pathway is active here.
Class: Metabolism > Glycan biosynthesis and metabolism

UDP-GlcNAc biosynthesis, eukaryotes, Fru-6P => UDP-GlcNAc (module M00892, complete in this genome)
(1) D-Fructose 6-phosphate => D-Glucosamine 6-phosphate. L-Glutamine + D-Fructose 6-phosphate <=> L-Glutamate + D-Glucosamine 6-phosphate (R00768, EC 2.6.1.16). Catalysed by glutamine---fructose-6-phosphate transaminase (isomerizing): GFPT2 (116232181), GFPT1 (116238366).
(2) D-Glucosamine 6-phosphate => N-Acetyl-D-glucosamine 6-phosphate. Acetyl-CoA + D-Glucosamine 6-phosphate <=> CoA + N-Acetyl-D-glucosamine 6-phosphate (R02058, EC 2.3.1.4). Catalysed by glucosamine-phosphate N-acetyltransferase: GNPNAT1 (116234607).
(3) N-Acetyl-D-glucosamine 6-phosphate <=> N-Acetyl-alpha-D-glucosamine 1-phosphate (R08193, EC 5.4.2.3). Catalysed by phosphoacetylglucosamine mutase: PGM3 (116240774).
(4) N-Acetyl-alpha-D-glucosamine 1-phosphate => UDP-N-acetyl-alpha-D-glucosamine. UTP + N-Acetyl-alpha-D-glucosamine 1-phosphate <=> Diphosphate + UDP-N-acetyl-alpha-D-glucosamine (R00416, EC 2.7.7.23). Catalysed by UDP-N-acetylglucosamine/UDP-N-acetylgalactosamine diphosphorylase: UAP1 (116230530), UAP1L1 (116234101).

UDP-Glc biosynthesis, Glc => UDP-Glc (module M00549, complete in this genome)
(1) alpha-D-Glucose => alpha-D-Glucose 6-phosphate. ATP + alpha-D-Glucose <=> ADP + alpha-D-Glucose 6-phosphate (R01786, EC 2.7.1.1, 2.7.1.2). Catalysed by hexokinase: HK2 (116231303), HK3 (116232077), 116235018, HK1 (116235022); glucokinase: GCK (116231330).
(2) alpha-D-Glucose 6-phosphate <=> D-Glucose 1-phosphate. D-Glucose 1-phosphate <=> alpha-D-Glucose 6-phosphate (R00959, EC 5.4.2.2). Catalysed by phosphoglucomutase: PGM1 (116235516); phosphoglucomutase / phosphopentomutase: PGM2 (116225850).
(3) D-Glucose 1-phosphate <=> UDP-glucose. UTP + D-Glucose 1-phosphate <=> Diphosphate + UDP-glucose (R00289, EC 2.7.7.9). Catalysed by UTP--glucose-1-phosphate uridylyltransferase: UGP2 (116232727).

GDP-Man biosynthesis, Man => GDP-Man (module M01015, complete in this genome)
(1) D-Mannose => D-Mannose 6-phosphate. ATP + D-Mannose <=> ADP + D-Mannose 6-phosphate (R01326, EC 2.7.1.1). Catalysed by hexokinase: HK2, HK3, 116235018, HK1.
(2) D-Mannose 6-phosphate <=> D-Mannose 1-phosphate (R01818, EC 5.4.2.8). Catalysed by phosphomannomutase: PMM1 (116233396), PMM2 (116237654).
(3) D-Mannose 1-phosphate <=> GDP-mannose. GTP + D-Mannose 1-phosphate <=> Diphosphate + GDP-mannose (R00885, EC 2.7.7.13). Catalysed by mannose-1-phosphate guanylyltransferase: GMPPA (116232947), GMPPB (116241096).

UDP-Gal biosynthesis, Gal => UDP-Gal (module M00554, complete in this genome)
(1) alpha-D-Galactose => alpha-D-Galactose 1-phosphate. ATP + alpha-D-Galactose <=> ADP + alpha-D-Galactose 1-phosphate (R01092, EC 2.7.1.6). Catalysed by galactokinase: GALK1 (116232590).
(2) alpha-D-Galactose 1-phosphate <=> UDP-alpha-D-galactose. UDP-glucose + alpha-D-Galactose 1-phosphate <=> D-Glucose 1-phosphate + UDP-alpha-D-galactose (R00955, EC 2.7.7.12). Catalysed by UDPglucose--hexose-1-phosphate uridylyltransferase: GALT (116239224).

GDP-L-Fuc biosynthesis, L-Fuc => GDP-L-Fuc (module M01001, complete in this genome)
(1) L-Fucose => L-Fucose 1-phosphate. ATP + L-Fucose <=> ADP + L-Fucose 1-phosphate (R03161, EC 2.7.1.52). Catalysed by fucokinase: FCSK (116243977).
(2) L-Fucose 1-phosphate <=> GDP-L-fucose. GTP + L-Fucose 1-phosphate <=> Diphosphate + GDP-L-fucose (R01951, EC 2.7.7.30). Catalysed by fucose-1-phosphate guanylyltransferase: FPGT (116236328).

UDP-Xyl/L-Ara biosynthesis, UDP-Glc => UDP-Xyl => UDP-L-Ala (module M00997, partly present)
(1) UDP-glucose => UDP-glucuronate. UDP-glucose + H2O + 2 NAD+ <=> UDP-glucuronate + 2 NADH + 2 H+ (R00286, EC 1.1.1.22). Catalysed by UDPglucose 6-dehydrogenase: UGDH (116225860).
(2) UDP-glucuronate => UDP-D-xylose. UDP-glucuronate <=> UDP-D-xylose + CO2 (R01384, EC 4.1.1.35). Catalysed by UDP-glucuronate decarboxylase: UXS1 (116236512).
(3) UDP-D-xylose <=> UDP-L-arabinose. Reaction R01473. No gene is listed for this step.

Further reactions
N-Acetyl-alpha-D-galactosamine 1-phosphate <=> UDP-N-acetyl-D-galactosamine. UTP + N-Acetyl-alpha-D-galactosamine 1-phosphate <=> Diphosphate + UDP-N-acetyl-D-galactosamine (R10183, EC 2.7.7.83). Catalysed by UDP-N-acetylglucosamine/UDP-N-acetylgalactosamine diphosphorylase: UAP1, UAP1L1.
N-Acetyl-D-glucosamine => N-Acetyl-D-glucosamine 6-phosphate. ATP + N-Acetyl-D-glucosamine <=> ADP + N-Acetyl-D-glucosamine 6-phosphate (R01201, EC 2.7.1.59). Catalysed by N-acetylglucosamine kinase: NAGK (116225648).
D-Fructose 6-phosphate <=> D-Mannose 6-phosphate. D-Mannose 6-phosphate <=> D-Fructose 6-phosphate (R00772, EC 5.3.1.8). Catalysed by mannose-6-phosphate isomerase: MPI (116244537).
UDP-glucose <=> UDP-alpha-D-galactose (R00291, EC 5.1.3.2). Catalysed by UDP-glucose 4-epimerase: GALE (116229928).
D-Glucosamine 6-phosphate => D-Fructose 6-phosphate. D-Glucosamine 6-phosphate + H2O <=> D-Fructose 6-phosphate + Ammonia (R00765, EC 3.5.99.6). Catalysed by glucosamine-6-phosphate deaminase: GNPDA2 (116225886), GNPDA1 (116232251).
Chitin => N-Acetyl-D-glucosamine. Chitin + H2O <=> N-Acetyl-D-glucosamine + Chitin (R01206, EC 3.2.1.14). Catalysed by chitinase: CHIA (116237027).
N-Acetyl-D-glucosamine <=> N-Acetyl-D-mannosamine (R01207, EC 5.1.3.8). Catalysed by N-acylglucosamine 2-epimerase: RENBP (116241383).
N-Acetyl-D-mannosamine => N-Acetyl-D-mannosamine 6-phosphate. ATP + N-Acetyl-D-mannosamine <=> ADP + N-Acetyl-D-mannosamine 6-phosphate (R02705, EC 2.7.1.60). Catalysed by bifunctional UDP-N-acetylglucosamine 2-epimerase / N-acetylmannosamine kinase: GNE (116240072).
N-Acetyl-D-glucosamine 6-phosphate => D-Glucosamine 6-phosphate. N-Acetyl-D-glucosamine 6-phosphate + H2O <=> D-Glucosamine 6-phosphate + Acetate (R02059, EC 3.5.1.25). Catalysed by N-acetylglucosamine-6-phosphate deacetylase: AMDHD2 (116230314).
D-Glucosamine => D-Glucosamine 6-phosphate. ATP + D-Glucosamine <=> ADP + D-Glucosamine 6-phosphate (R01961, EC 2.7.1.1). Catalysed by hexokinase: HK2, HK3, 116235018, HK1.
Chitin => Chitobiose. Chitin + H2O <=> Chitobiose + Chitin (R02334, EC 3.2.1.14). Catalysed by chitinase: CHIA.
Chitobiose => N-Acetyl-D-glucosamine. Chitobiose + H2O <=> 2 N-Acetyl-D-glucosamine (R00022, EC 3.2.1.52). Catalysed by hexosaminidase: HEXB (116239255), HEXA (116244520).
alpha-D-Glucose 6-phosphate <=> beta-D-Fructose 6-phosphate (R02740, EC 5.3.1.9). Catalysed by glucose-6-phosphate isomerase: GPI (116243645).
alpha-D-Glucose 6-phosphate <=> D-Fructose 6-phosphate (R13199, EC 5.3.1.9). Catalysed by glucose-6-phosphate isomerase: GPI.
D-Fructose => D-Fructose 6-phosphate. ATP + D-Fructose <=> ADP + D-Fructose 6-phosphate (R00760, EC 2.7.1.1). Catalysed by hexokinase: HK2, HK3, 116235018, HK1.
N-Acetyl-D-galactosamine => N-Acetyl-alpha-D-galactosamine 1-phosphate. N-Acetyl-D-galactosamine + ATP <=> N-Acetyl-alpha-D-galactosamine 1-phosphate + ADP (R08967, EC 2.7.1.157). Catalysed by N-acetylgalactosamine kinase: GALK2 (116225319).

Modules complete in this genome
UDP-Glc biosynthesis, Glc => UDP-Glc (M00549)
UDP-Gal biosynthesis, Gal => UDP-Gal (M00554)
UDP-GlcNAc biosynthesis, eukaryotes, Fru-6P => UDP-GlcNAc (M00892)
UDP-GlcNAc biosynthesis, GlcNAc => UDP-GlcNAc (M01003)
GDP-Man biosynthesis, Man => GDP-Man (M01015)
GDP-L-Fuc biosynthesis, L-Fuc => GDP-L-Fuc (M01001)
GDP-Man biosynthesis, Fru-6P => GDP-Man (M01000)
